One subsystem of Path2Models BMID000000141679, a genome-scale metabolic model of Rickettsia massiliae (strain Mtu5): 7 reactions and 8 genes.
The model assigns no subsystems; reactions are grouped by the KEGG pathway of their KEGG reaction, so a group may be only a fragment of its pathway. Arrows are two-way because the pipeline did not curate directions.

reaction | equation | compartment | EC | gene rule | PMID
L-Glutamate:ammonia ligase (ADP-forming) | H(+) + L-glutamine zwitterion + ADP + phosphate ⇌ NH4(+) + ATP + L-glutamate | intracellular | 6.3.1.2 | RMA_0676 or MetaCyc_GJD3_685_MONOMER | -
L-glutamate:NAD+ oxidoreductase (deaminating) | H2O + NAD(+) + L-glutamate ⇌ H(+) + NADH(2-) + NH4(+) + 2-oxoglutarate | intracellular | 1.4.1.2, 1.4.1.3, 1.4.1.4 | RMA_1197 or RMA_0127 or MetaCyc_GJD3_1225_MONOMER | -
L-erythro-4-hydroxyglutamate:2-oxoglutarate aminotransferase | 2-oxoglutarate + 4-hydroxy-L-glutamate(1-) ⇌ L-glutamate + D-4-hydroxy-2-oxoglutarate | intracellular | 2.6.1.1, 2.6.1.23 | RMA_0127 | -
D-Aspartate:2-oxoglutarate aminotransferase | 4-hydroxy-L-glutamate(1-) + oxaloacetate ⇌ D-4-hydroxy-2-oxoglutarate + D-aspartate(1-) | intracellular | 2.6.1.21 | RMA_0127 | -
L-Glutamine amidohydrolase | H2O + L-glutamine zwitterion ⇌ NH4(+) + L-glutamate | intracellular | 1.4.1.13, 1.4.7.1, 3.5.1.2, 3.5.1.38, 4.3.3.6, 6.3.5.4, 6.3.5.5 | RMA_0676 or MetaCyc_GJD3_5_MONOMER | -
L-Glutamate:NADP+ oxidoreductase (deaminating) | H2O + NADP(+) + L-glutamate ⇌ H(+) + NH4(+) + 2-oxoglutarate + NADPH | intracellular | 1.4.1.13, 1.4.1.2, 1.4.1.3, 1.4.1.4 | RMA_0127 or RMA_1197 or MetaCyc_GJD3_5_MONOMER | -
ATP:N-acetyl-L-glutamate 5-phosphotransferase | ATP + N-acetyl-L-glutamate(2-) ⇌ N-acetyl-L-gamma-glutamyl phosphate(3-) + ADP | intracellular | 2.7.2.8 | RMA_0143 or MetaCyc_GJD3_147_MONOMER | -

Genes: RMA_1197, RMA_0127, MetaCyc_GJD3_1225_MONOMER, RMA_0676, MetaCyc_GJD3_685_MONOMER, RMA_0143, MetaCyc_GJD3_147_MONOMER, MetaCyc_GJD3_5_MONOMER

Subsystem: Arginine and proline metabolism